MapMan bin: Protein modification > targeting peptide maturation > mitochondrion > preprotein processing peptidase (ICP55)
Species: Ceratophyllum demersum
Database: MapMan bin assignment (PLAZA 5.0)
Identifier: 18.11.2.3
Parent bin: Protein modification > targeting peptide maturation > mitochondrion

Genes assigned to this bin (1):
- CDE02G4054
